Protoporphyrin-IX biosynthesis in Lentzea flaviverrucosa

Class: Porphyrin-containing compound metabolism. Proteins placed by automatic annotation (unreviewed entries).

Sub-pathway: 5-aminolevulinate from L-glutamyl-tRNA(Glu)
Step 1 of 2: glutamyl-tRNA reductase (EC 1.2.1.70). Genes: hemA (SAMN05216195_105165, A0A1H9P3Y9)
  (S)-4-amino-5-oxopentanoate + tRNA(Glu) + NADP(+) = L-glutamyl-tRNA(Glu) + NADPH + H(+) [RHEA:12344]
Step 2 of 2: glutamate-1-semialdehyde 2,1-aminomutase (EC 5.4.3.8). Genes: hemL (SAMN05216195_105155, A0A1H9P2L4)
  (S)-4-amino-5-oxopentanoate = 5-aminolevulinate [RHEA:14265]

Sub-pathway: coproporphyrinogen-III from 5-aminolevulinate
Step 1 of 4: porphobilinogen synthase (EC 4.2.1.24). Genes: SAMN05216195_105162 (A0A1H9P3E9)
  2 5-aminolevulinate = porphobilinogen + 2 H2O + H(+) [RHEA:24064]
Step 4 of 4: uroporphyrinogen decarboxylase (EC 4.1.1.37). Genes: hemE (SAMN05216195_11242, A0A1H9WM21)
  uroporphyrinogen III + 4 H(+) = coproporphyrinogen III + 4 CO2 [RHEA:19865]
